Molybdopterin biosynthesis in Amycolatopsis suaedae

Class: Cofactor biosynthesis. Proteins placed by automatic annotation (unreviewed entries).

Member: molybdopterin molybdotransferase (EC 2.10.1.1). Genes: EWH70_22790 (A0A4Q7J4P2), EWH70_13255 (A0A4Q7J874)
  adenylyl-molybdopterin + molybdate = Mo-molybdopterin + AMP + H(+) [RHEA:35047]
Member: GTP 3',8-cyclase (EC 4.1.99.22). Genes: moaA (EWH70_22970, A0A4Q7J566)
  GTP + AH2 + S-adenosyl-L-methionine = (8S)-3',8-cyclo-7,8-dihydroguanosine 5'-triphosphate + 5'-deoxyadenosine + L-methionine + A + H(+) [RHEA:49576]
Member: cyclic pyranopterin monophosphate synthase (EC 4.6.1.17). Genes: moaC (EWH70_22950, A0A4Q7J4S1)
  (8S)-3',8-cyclo-7,8-dihydroguanosine 5'-triphosphate = cyclic pyranopterin phosphate + diphosphate [RHEA:49580]
Other members. Genes: EWH70_22955 (A0A4Q7J468)
